LPS lipid A biosynthesis in Stakelama pacifica

Class: Bacterial outer membrane biogenesis. Proteins placed by automatic annotation (unreviewed entries).

Member: UDP-N-acetylglucosamine diphosphorylase (EC 2.7.7.23); glucosamine-1-phosphate N-acetyltransferase (EC 2.3.1.157). Genes: glmU (EV664_10827, A0A4R6FI87)
  N-acetyl-alpha-D-glucosamine 1-phosphate + UTP + H(+) = UDP-N-acetyl-alpha-D-glucosamine + diphosphate [RHEA:13509]
  alpha-D-glucosamine 1-phosphate + acetyl-CoA = N-acetyl-alpha-D-glucosamine 1-phosphate + CoA + H(+) [RHEA:13725]
